Biotin biosynthesis in Suttonella R2A3

Genome GCF_021513215.1 (Gammaproteobacteria); 6 of 8 orthologous groups present.

- UbiE, Ubiquinone/menaquinone biosynthesis C-methylase UbiE/MenG (COG2226): L0B52_RS01575 (WP_235064787.1, 254 aa)
- BioF, 7-keto-8-aminopelargonate synthetase (COG0156; EC 2.3.1.47): L0B52_RS01875 (WP_235064843.1, 375 aa), L0B52_RS07980 (WP_235064200.1, 399 aa)
  6-carboxyhexanoyl-[ACP] + L-alanine + H(+) = (8S)-8-amino-7-oxononanoate + holo-[ACP] + CO2
- BioA, Adenosylmethionine-8-amino-7-oxononanoate aminotransferase (COG0161; EC 2.6.1.62): L0B52_RS01880 (WP_235064844.1, 428 aa)
  (8S)-8-amino-7-oxononanoate + S-adenosyl-L-methionine = S-adenosyl-4-methylsulfanyl-2-oxobutanoate + (7R,8S)-7,8-diammoniononanoate
- BioD, Dethiobiotin synthetase (COG0132; EC 6.3.3.3): L0B52_RS01860 (WP_235064841.1, 227 aa)
  (7R,8S)-7,8-diammoniononanoate + CO2 + ATP = (4R,5S)-dethiobiotin + ADP + phosphate + 3 H(+)
- BioB, Biotin synthase (COG0502; EC 2.8.1.6): L0B52_RS06765 (WP_235063971.1, 337 aa)
  (4R,5S)-dethiobiotin + (sulfur carrier)-SH + 2 reduced [2Fe-2S]-[ferredoxin] + 2 S-adenosyl-L-methionine = (sulfur carrier)-H + biotin + 2 5'-deoxyadenosine + 2 L-methionine + 2 oxidized [2Fe-2S]-[ferredoxin]
- BirA2, Biotin-protein ligase (COG0340; EC 6.3.4.15): L0B52_RS03045 (WP_235065071.1, 232 aa)
  biotin + L-lysyl-[protein] + ATP = N(6)-biotinyl-L-lysyl-[protein] + AMP + diphosphate + H(+)
Not found in this genome: CypX (COG2124), BioW (COG1424)
